Organism: Actinomycetospora cinnamomea. Proteins placed by automatic annotation (unreviewed entries).

Sub-pathway: 4-amino-2-methyl-5-diphosphomethylpyrimidine from 5-amino-1-(5-phospho-D-ribosyl)imidazole
Step 2 of 3: hydroxymethylpyrimidine kinase (EC 2.7.1.49); phosphooxymethylpyrimidine kinase (EC 2.7.4.7). Genes: C8D89_102225 (A0A2U1FLI1), C8D89_102226 (A0A2U1FLS4)
  4-amino-5-hydroxymethyl-2-methylpyrimidine + ATP = 4-amino-2-methyl-5-(phosphooxymethyl)pyrimidine + ADP + H(+) [RHEA:23096]
  4-amino-2-methyl-5-(phosphooxymethyl)pyrimidine + ATP = 4-amino-2-methyl-5-(diphosphooxymethyl)pyrimidine + ADP [RHEA:19893]

Sub-pathway: 4-methyl-5-(2-phosphoethyl)-thiazole from 5-(2-hydroxyethyl)-4-methylthiazole
Step 1 of 1: hydroxyethylthiazole kinase (EC 2.7.1.50). Genes: thiM (C8D89_102319, A0A2U1FLX5)
  5-(2-hydroxyethyl)-4-methylthiazole + ATP = 4-methyl-5-(2-phosphooxyethyl)-thiazole + ADP + H(+) [RHEA:24212]

Sub-pathway: thiamine phosphate from 4-amino-2-methyl-5-diphosphomethylpyrimidine and 4-methyl-5-(2-phosphoethyl)-thiazole
Step 1 of 1: thiamine phosphate synthase (EC 2.5.1.3). Genes: thiE (C8D89_102215, A0A2U1FLR6)
  2-(2-carboxy-4-methylthiazol-5-yl)ethyl phosphate + 4-amino-2-methyl-5-(diphosphooxymethyl)pyrimidine + 2 H(+) = thiamine phosphate + CO2 + diphosphate [RHEA:47848]
  4-methyl-5-(2-phosphooxyethyl)-thiazole + 4-amino-2-methyl-5-(diphosphooxymethyl)pyrimidine + H(+) = thiamine phosphate + diphosphate [RHEA:22328]
  2-[(2R,5Z)-2-carboxy-4-methylthiazol-5(2H)-ylidene]ethyl phosphate + 4-amino-2-methyl-5-(diphosphooxymethyl)pyrimidine + 2 H(+) = thiamine phosphate + CO2 + diphosphate [RHEA:47844]
Step 1 of 1: thiamine phosphate synthase (EC 2.5.1.3). Genes: thiE (C8D89_102320, A0A2U1FM98)
  2-(2-carboxy-4-methylthiazol-5-yl)ethyl phosphate + 4-amino-2-methyl-5-(diphosphooxymethyl)pyrimidine + 2 H(+) = thiamine phosphate + CO2 + diphosphate [RHEA:47848]
  2-[(2R,5Z)-2-carboxy-4-methylthiazol-5(2H)-ylidene]ethyl phosphate + 4-amino-2-methyl-5-(diphosphooxymethyl)pyrimidine + 2 H(+) = thiamine phosphate + CO2 + diphosphate [RHEA:47844]
  4-methyl-5-(2-phosphooxyethyl)-thiazole + 4-amino-2-methyl-5-(diphosphooxymethyl)pyrimidine + H(+) = thiamine phosphate + diphosphate [RHEA:22328]

Sub-pathway: thiamine diphosphate from thiamine phosphate
Step 1 of 1: thiamine-phosphate kinase (EC 2.7.4.16). Genes: thiL (C8D89_101416, A0A2U1FQT6)
  thiamine phosphate + ATP = thiamine diphosphate + ADP [RHEA:15913]

Not placed at a step:
Member: glycine oxidase (EC 1.4.3.19). Genes: C8D89_102216 (A0A2U1FLL9)
  glycine + O2 + H2O = glyoxylate + H2O2 + NH4(+) [RHEA:11532]
Member: thiazole synthase (EC 2.8.1.10). Genes: thiG (C8D89_102219, A0A2U1FLN2)
  [ThiS sulfur-carrier protein]-C-terminal-Gly-aminoethanethioate + 2-iminoacetate + 1-deoxy-D-xylulose 5-phosphate = [ThiS sulfur-carrier protein]-C-terminal Gly-Gly + 2-[(2R,5Z)-2-carboxy-4-methylthiazol-5(2H)-ylidene]ethyl phosphate + 2 H2O + H(+) [RHEA:26297]
Member: aminopyrimidine aminohydrolase (EC 3.5.99.2). Genes: C8D89_107235 (A0A2U1FA58), C8D89_104185 (A0A2U1FFH9)
  4-amino-5-aminomethyl-2-methylpyrimidine + H2O = 4-amino-5-hydroxymethyl-2-methylpyrimidine + NH4(+) [RHEA:31799]
  thiamine + H2O = 5-(2-hydroxyethyl)-4-methylthiazole + 4-amino-5-hydroxymethyl-2-methylpyrimidine + H(+) [RHEA:17509]

Pathway: thiamine diphosphate biosynthesis (cofactor biosynthesis) in Actinomycetospora cinnamomea.
